Vesicle trafficking > Golgi-ER retrograde trafficking > vesicle tethering > DSL1 tethering complex > component MIP3
Petunia axillaris, MapMan bin assignment (PLAZA 5.0)

Identifier: 22.2.3.2.4
Parent bin: Vesicle trafficking > Golgi-ER retrograde trafficking > vesicle tethering > DSL1 tethering complex

Genes assigned to this bin (1):
- Peaxi162Scf00229g01116
